Organism: Arabidopsis thaliana
Source: MapMan bin assignment (MapMan store resource 532)

Genes assigned to this bin (1):
- DUO1 (myb-like HTH transcriptional regulator family protein)

MapMan bin: Plant reproduction > gametogenesis > male gametophyt > transcription factor (DUO1)
Identifier: 28.2.2.1
Parent bin: Plant reproduction > gametogenesis > male gametophyt
